Organism: Gordonia iterans. Proteins placed by automatic annotation (unreviewed entries).

Sub-pathway: alpha-ribazole from 5,6-dimethylbenzimidazole
Step 1 of 2: nicotinate-nucleotide--dimethylbenzimidazole phosphoribosyltransferase (EC 2.4.2.21). Genes: cobT (C6V83_13010, A0A2S0KH83)
  5,6-dimethylbenzimidazole + nicotinate beta-D-ribonucleotide = alpha-ribazole 5'-phosphate + nicotinate + H(+) [RHEA:11196]

Pathway: alpha-ribazole biosynthesis (nucleoside biosynthesis) in Gordonia iterans.
